Inositol phosphate metabolism - Pseudomonas tolaasii
KEGG pathway ptol00562
Organism: Pseudomonas tolaasii (Prokaryotes > Bacteria > other Gammaproteobacteria > Pseudomonas)
Genes are placed on KEGG's reference pathway by orthology. The organism may not use every step.
Only part of this genome's gene assignments is listed here.
Class: Metabolism > Carbohydrate metabolism

[Reactions]
* myo-Inositol <=> 2,4,6/3,5-Pentahydroxycyclohexanone. myo-Inositol + NAD+ <=> 2,4,6/3,5-Pentahydroxycyclohexanone + NADH + H+ (R01183, EC 1.1.1.18). Catalysed by myo-inositol 2-dehydrogenase / D-chiro-inositol 1-dehydrogenase: I7845_11460.
* 2,4,6/3,5-Pentahydroxycyclohexanone <=> 3D-3,5/4-Trihydroxycyclohexane-1,2-dione. 2,4,6/3,5-Pentahydroxycyclohexanone <=> 3D-3,5/4-Trihydroxycyclohexane-1,2-dione + H2O (R02782, EC 4.2.1.44). Catalysed by inosose dehydratase: iolE (I7845_11440).
* 2-Deoxy-5-keto-D-gluconic acid => 2-Deoxy-5-keto-D-gluconic acid 6-phosphate. 2-Deoxy-5-keto-D-gluconic acid + ATP <=> 2-Deoxy-5-keto-D-gluconic acid 6-phosphate + ADP (R05661, EC 2.7.1.92). Catalysed by 5-dehydro-2-deoxygluconokinase: iolC (I7845_11435).
* Glycerone phosphate => D-Glyceraldehyde 3-phosphate. D-Glyceraldehyde 3-phosphate <=> Glycerone phosphate (R01015, EC 5.3.1.1). Catalysed by triosephosphate isomerase (TIM): I7845_24800.
* 1D-chiro-Inositol <=> 1-Keto-D-chiro-inositol. 1D-chiro-Inositol + NAD+ <=> 1-Keto-D-chiro-inositol + NADH + H+ (R09951, EC 1.1.1.369). Catalysed by myo-inositol 2-dehydrogenase / D-chiro-inositol 1-dehydrogenase: I7845_11460.
